# Monobactam biosynthesis - Chryseobacterium oryzae
KEGG pathway corz00261
Organism: Chryseobacterium oryzae (Prokaryotes > Bacteria > Bacteroidota > Chryseobacterium)
The steps and any description are KEGG's general ones. This genome's genes are matched to them by orthology.
Class: Metabolism > Biosynthesis of other secondary metabolites

Monobactams are beta-lactam antibiotics containing a monocyclic beta-lactam nucleus, which is structurally different from penicillin and cephalosporin core structures with another fused ring. This diagram shows biosynthesis of nocardicin A, a naturally occurring monobactam, via the pentapeptide formed by condensation of L-4-hydroxyphenylglycine (L-pHPG), L-arginine and L-serine. Other naturally occurring monobactams are also shown but the biosynthetic pathway is not yet fully characterized. Sulfazecin and other 3-aminomonobactamic acid derivatives are derived from serine or threonine, and tabtoxinine-beta-lactam is a phytotoxin. Aztreonam, a synthetic monobactam originally isolated as SQ 26,180 from Chromobacterium violaceum, is the first clinically used monobactam.

## Reactions
L-Aspartate => 4-Phospho-L-aspartate. ATP + L-Aspartate <=> ADP + 4-Phospho-L-aspartate (R00480, EC 2.7.2.4). Catalysed by aspartate kinase: MTP08_03375; bifunctional aspartokinase / homoserine dehydrogenase 1: MTP08_02330.
Pyruvate + L-Aspartate 4-semialdehyde => (2S,4S)-4-Hydroxy-2,3,4,5-tetrahydrodipicolinate. L-Aspartate 4-semialdehyde + Pyruvate <=> (2S,4S)-4-Hydroxy-2,3,4,5-tetrahydrodipicolinate + H2O (R10147, EC 4.3.3.7). Catalysed by 4-hydroxy-tetrahydrodipicolinate synthase: dapA (MTP08_11780).
(2S,4S)-4-Hydroxy-2,3,4,5-tetrahydrodipicolinate => 2,3,4,5-Tetrahydrodipicolinate. 2,3,4,5-Tetrahydrodipicolinate + NAD+ + H2O <=> (2S,4S)-4-Hydroxy-2,3,4,5-tetrahydrodipicolinate + NADH + H+ (R04198, EC 1.17.1.8). Catalysed by 4-hydroxy-tetrahydrodipicolinate reductase: dapB (MTP08_11300).
(2S,4S)-4-Hydroxy-2,3,4,5-tetrahydrodipicolinate => 2,3,4,5-Tetrahydrodipicolinate. 2,3,4,5-Tetrahydrodipicolinate + NADP+ + H2O <=> (2S,4S)-4-Hydroxy-2,3,4,5-tetrahydrodipicolinate + NADPH + H+ (R04199, EC 1.17.1.8). Catalysed by 4-hydroxy-tetrahydrodipicolinate reductase: dapB.

## Other genes on the map
MTP08_12790: aspartate-semialdehyde dehydrogenase [K00133; EC 1.2.1.11]
